pelargonidin conjugates biosynthesis

Organism: Solanum lycopersicum
Source: LycoCyc Gramene table (computationally predicted pathway/genome database)

Identifier: PWY-5139
Pathway class: Anthocyanin Biosynthesis
Linked pathways: pelargonidin-3,5-di-O-β-D-glucoside -> salvianin biosynthesis
Expected taxonomic range: Magnoliopsida
Expected taxonomic range: Magnoliopsida
References: PMID 10066805, 10845463, 12481098, 11905966, 751641, 680134

Summary (from the reference record of this pathway):
General background: Anthocyanins are produced in two distinguished sets of reactions, the first one (early-stage) leading to the first stable anthocyanidin, i.e. anthocyanidin-3-O-glucosides (anthocyanin biosynthesis (pelargonidin 3-O-glucoside, cyanidin 3-O-glucoside)) and the second one (late-stage) comprising further modification of those compounds such as glycosylation, acylation and methylation (this pathway). These late-stage reactions are concerned with fine adjustment for a variety of floral color which is diverse and less understood than the steps involved in the early-stage reactions [PMID 10066805] [PMID 10845463]. The decoration of pelargonidin (this pathway) is typical for a variety of plants such as Perilla frutescens, Verbena hybrida, Silene dioica [PMID 10066805] and Dahlia variabilis [PMID 12481098]. Many of the above mentioned plants are characterized by anthocyanins that are intermediately 5-O-glucosylated. About the pathway: All the modifications of the anthocyanidin-3-O-glucosides contribute to the stability of the anthocyanins and/or the refinement of the colors which appear in flowers and fruits. The 5-O-glucosylation of anthocyanidin-3-O-glucosides, catalyzed by the anthocyanin 5-O-glucosyltransferase (5-GT) does not significantly change the color of anthocyanins but is important for further modification of anthocyanin molecules [PMID 11905966] [PMID 10066805]. It has been discussed that these modifications increase the stability and color variation towards purple hues by inter- and intramolecular stacking of the anthocyanins with polyphenols. A significant contribution to intensification of color and color shift towards blue is accomplished by aromatic acylation with hydroxycinnamic acids of the anthocyanin molecules due to a bathochromic shift. The enzyme catalyzing this step, anthocyanin 3-O-glucoside-6"-O-acyltransferase has been characterized in Perilla frutescens [PMID 10845463]. The exact metabolic succession of aromatic acylation (C-ring 3-position, A-ring 5-position) of the anthocyanin glucosides (mono-, diglucoside) is not known and may depend on the species involved (compare salvianin biosynthesis and gentiodelphin biosynthesis). The other type of acylation that commonly contributes to furnish anthocyanins and many other secondary metabolites, i.e. aliphatic acylation, such as malonylation is thought to enhance pigment solubility in water, protect the anthocyanins from enzymatic degradation and facilitates the uptake of anthocyanins into vacuoles. The malonylation of anthocyanins, for instance catalyzed by the anthocyanidin 3-O-glucoside-6"-O-malonyltransferase [PMID 12481098] generally occurs under strict regiocontrol during the late stage of their biosynthesis. Other modifications of the anthocyanins involve further glycosylations catalyzed by anthocyanidin 3-O-glucoside-6"-O-rhamnosyltransferase and anthocyanidin 3-O-rutinoside-5-O-glucosyltransferase [PMID 751641]. Rhamnosylation appears to be a frequent step altering the structure of compounds and the nucleoside has been shown to be produced in plants, e.g. in red campion [PMID 680134].

Reaction steps:
1. UDP-β-L-rhamnose + pelargonidin-3-O-β-D-glucoside => pelargonidin-3-O-rutinoside + UDP + H+ (EC 2.4.1.-; RXN-7830)
   no enzyme is linked to this step in the database
2. UDP-α-D-glucose + pelargonidin-3-O-rutinoside => pelargonidin-3-O-rutinoside-5-O-β-D-glucoside + UDP + H+ (EC 2.4.1.116; RXN-7832)
   no enzyme is linked to this step in the database
3. pelargonidin-3-O-β-D-glucoside + UDP-α-D-glucose => pelargonidin-3,5-di-O-β-D-glucoside + UDP (EC 2.4.1; RXN-7828)
   enzyme: anthocyanin 5-O-glucosyltransferase, encoded by SGN-U565076, SGN-U604780, SGN-U565074, SGN-U602557, SGN-U578221
   enzyme: Anthocyanin 5-O-glucosyltransferase, encoded by SGN-U585346, SGN-U569348
4. pelargonidin-3-O-β-D-glucoside + malonyl-CoA => pelargonidin-3-O-(6-O-malonyl-β-D-glucoside) + coenzyme A (EC 2.3.1.171; RXN-7834)
   no enzyme is linked to this step in the database
5. pelargonidin-3-O-β-D-glucoside + (E)-caffeoyl-CoA => pelargonidin 3-O-β-D-caffeoylglucoside + pelargonidin 3-O-β-D-caffeoylglucoside + coenzyme A (EC 2.3.1; RXN-7997)
   no enzyme is linked to this step in the database
6. (E)-4-coumaroyl-CoA + pelargonidin-3-O-β-D-glucoside => pelargonidin 3-O-β-D-p-coumaroylglucoside + coenzyme A (EC 2.3.1.-; RXN-7998)
   no enzyme is linked to this step in the database

Genes (7): SGN-U565076, SGN-U585346, SGN-U604780, SGN-U565074, SGN-U602557, SGN-U569348, SGN-U578221
